FMN biosynthesis in Knoellia remsis

Class: Cofactor biosynthesis. Proteins placed by automatic annotation (unreviewed entries).

Sub-pathway: FMN from riboflavin (ATP route)
Step 1 of 1: riboflavin kinase (EC 2.7.1.26); FAD synthase (EC 2.7.7.2). Genes: BCF74_1256 (A0A2T0U861)
  riboflavin + ATP = FMN + ADP + H(+) [RHEA:14357]
  FMN + ATP + H(+) = FAD + diphosphate [RHEA:17237]
